Organism: Rattus norvegicus (translated from human by orthology)

Regulation collected from pathway and interaction resources:
1. [this gene product] inhibits [this gene product] [BioGRID, HINT, HPRD, Kinexus, PhosphoSite, SIGNOR, SPIKE, dbPTM, iPTMnet, phosphoELM; PMID 10376525, 10629061, 11230133, 27133022, 34413451]
2. Camk2a acts on [this gene product] [HPRD, PhosphoPoint; PMID 10629061]
3. Ctnnb1 inhibits [this gene product] [SPIKE; PMID 18957423]
4. Epo (Erythropoietin) activates [this gene product] [SPIKE; PMID 18535204]
5. Klf6 (Krueppel-like factor 6) activates [this gene product] [SPIKE, Wang; PMID 18521079]
6. Myc (Myc proto-oncogene protein) inhibits [this gene product] [SPIKE; PMID 17093053]
7. Prkg1 acts on [this gene product] [RLIMS-P, iPTMnet; PMID 22580283]
8. Signalling regulators without a cited paper, each activates [this gene product]: Aurkb [PhosphoNetworks, Wang]
9. A0A0G2JSI8 regulates transcription of [this gene product] [HTRIdb; PMID 20610535]
10. Ctnnb1 represses transcription of [this gene product] [TFactS; PMID 18957423]
11. Foxp3 regulates transcription of [this gene product] [HTRIdb; PMID 20554955]
12. Klf6 (Krueppel-like factor 6) induces transcription of [this gene product] [ExTRI, GEREDB, TFactS, TRRUST, DoRothEA confidence A; PMID 18521079]
13. Spi1 induces transcription of [this gene product] [ExTRI, PAZAR, TRRUST, DoRothEA confidence A; PMID 24038216]

Target: Dapk2
Identifier: A0A0G2JX07